Organism: Magnolia biondii
Source: MapMan bin assignment (PLAZA 5.0)

Genes assigned to this bin (8):
MBI12_g30971_MAGBIO, MBI06_g11888_MAGBIO, MBI03_g26650_MAGBIO, MBI12_g13719_MAGBIO, MBI06_g00933_MAGBIO, MBI03_g42692_MAGBIO, MBI11_g24607_MAGBIO, MBI04_g33413_MAGBIO

MapMan bin: Solute transport > carrier-mediated transport > OPT family > iron chelator transporter (YSL)
Identifier: 24.2.10.1
Parent bin: Solute transport > carrier-mediated transport > OPT family
